MapMan bin: transport
Species: Chlamydomonas reinhardtii
Database: MapMan bin assignment (MapMan 3, JGI v5.5)
Identifier: 34
Child terms with annotated genes: transport > metabolite transporters at the envelope membrane (19); transport > misc (56); transport > unspecified cations (34); transport > phosphate;transport (6); transport > ABC transporters and multidrug resistance systems (78); transport > misc;transport (20); transport > p- and v-ATPases (21); transport > phosphate (20); transport > metal (44); transport > potassium;protein (1); transport > ABC transporters and multidrug resistance systems;protein (7); transport > metabolite transporters at the mitochondrial membrane;transport (7); transport > amino acids (14); transport > misc;protein (16); transport > calcium;redox (2); transport > nitrate;PS (5); transport > ammonium (11); transport > metabolite transporters at the mitochondrial membrane (30); transport > calcium (12); transport > calcium;transport (4); transport > sugars (6); transport > metal;protein (1); transport > amino acids;transport (2); transport > potassium (29); transport > unspecified anions (13); transport > NDP-sugars at the ER;protein (2); transport > calcium;signalling (6); transport > metal;development (1); transport > cyclic nucleotide or calcium regulated channels;transport (1); transport > metabolite transporters at the mitochondrial membrane;PS (2); transport > ammonium;PS (1); transport > sulphate;misc (1); transport > nitrate (4); transport > metabolite transporters at the envelope membrane;minor CHO metabolism (1); transport > H+ transporting pyrophosphatase;transport (1); transport > nucleotides;transport (1); transport > ABC transporters and multidrug resistance systems;cell (3); transport > potassium;RNA (1); transport > sulphate (2); transport > major intrinsic proteins (3); transport > sugars;transport (5); transport > misc;redox (1); transport > metal;cell (1); transport > ABC transporters and multidrug resistance systems;PS (1); transport > NDP-sugars at the ER (2); transport > misc;stress (1); transport > unspecified cations;protein (1); transport > sugars;major CHO metabolism (1); transport > metabolite transporters at the mitochondrial membrane;protein (2); transport > unspecified cations;stress (1); transport > misc;cell (1); transport > metabolite transporters at the envelope membrane;major CHO metabolism (2); transport > misc;signalling (1); transport > misc;metal handling (2); transport > membrane system unknown;transport (1)
Further genes annotated only to more specific terms: 511

Genes assigned to this bin (2):
- CHLRE_02g078885v5 (uncharacterized protein)
- CHLRE_02g078912v5 (uncharacterized protein)
